Pyruvate metabolism in Johnsonella ignava ATCC 51276
Subsystem of AGORA2 Johnsonella ignava ATCC 51276, a genome-scale metabolic model of Johnsonella ignava ATCC 51276, version 2.01. It holds 9 reactions and 14 genes.
Reactions are grouped by the subsystem they have in other AGORA2 strains.

reaction | equation | compartment | EC | gene rule | PMID
ACKr: acetate kinase | Acetate + ATP ⇌ Acetyl phosphate + ADP | cytoplasm | 2.7.2.1 | HMPREF9333_RS02660 | -
PTAr: phosphotransacetylase | Acetyl-CoA + phosphate ⇌ Acetyl phosphate + CoA | cytoplasm | 2.3.1.8 | HMPREF9333_RS02655 | -
ALCD4: alcohol dehydrogenase (butanol) | butanol + NAD+ ⇌ Butanal + H+ + NADH | cytoplasm | 1.1.1.- | unknown gene and (HMPREF9333_RS04385 or HMPREF9333_RS09860) | -
GLYOX: Hydroxyacylglutathione Hydrolase | H2O + (R)-S-lactoylglutathionate(1-) → Reduced glutathione + H+ + D-lactate | cytoplasm | 3.1.2.6 | HMPREF9333_RS07275 | -
ME2: Malic Enzyme (NADP) | L-malate + NADP+ → CO2 + NADPH + Pyruvate | cytoplasm | 1.1.1.40 | HMPREF9333_RS04860 | -
PFL: pyruvate formate lyase | CoA + Pyruvate → Acetyl-CoA + Formate | cytoplasm | 2.3.1.54 | HMPREF9333_RS04015 or HMPREF9333_RS04025 or HMPREF9333_RS08840 or HMPREF9333_RS04030 or HMPREF9333_RS08845 | -
ACCOACL: Acetyl-CoA:carbon-dioxide ligase (ADP-forming) | Acetyl-CoA + Carboxybiotin-carboxyl-carrier protein → Holocarboxylase (biotin covalent bound to Lys residue of apoC) + Malonyl-CoA | cytoplasm | 6.4.1.2 | HMPREF9333_RS11515 and unknown gene | -
POR4: Pyruvate-flavodoxin oxidoreductase (EC 1.2.7.-) | Acetyl-CoA + CO2 + Reduced ferredoxin ⇌ CoA + Oxidized ferredoxin + H+ + Pyruvate | cytoplasm | 1.2.7.1 | HMPREF9333_RS09340 | -
MGSA: Methylglyoxal Synthase | Dihydroxyacetone phosphate → methylglyoxal + phosphate | cytoplasm | 4.2.3.3 | HMPREF9333_RS04265 | -

Genes: HMPREF9333_RS11515, HMPREF9333_RS02660, HMPREF9333_RS04385, HMPREF9333_RS09860, HMPREF9333_RS07275, HMPREF9333_RS04860, HMPREF9333_RS04265, HMPREF9333_RS04015, HMPREF9333_RS04025, HMPREF9333_RS08840, HMPREF9333_RS04030, HMPREF9333_RS08845, HMPREF9333_RS09340, HMPREF9333_RS02655